Glycerol degradation via glycerol kinase pathway in Secundilactobacillus silagei JCM 19001

Class: Polyol metabolism. Proteins placed by automatic annotation (unreviewed entries).

Sub-pathway: sn-glycerol 3-phosphate from glycerol
Step 1 of 1: glycerol kinase (EC 2.7.1.30). Genes: glpK_1 (IWT126_00373, A0A1Z5IFD2), glpK_3 (IWT126_01122, A0A1Z5IH50)
  glycerol + ATP = sn-glycerol 3-phosphate + ADP + H(+) [RHEA:21644]
